Pathway: Pyruvate metabolism - Cryobacterium sp. LW097
KEGG pathway cry00620
Organism: Cryobacterium sp. LW097 (Prokaryotes > Bacteria > Actinomycetota > Cryobacterium)
Genes are placed on KEGG's reference pathway by orthology. The organism may not use every step.
Class: Metabolism > Carbohydrate metabolism

Pyruvate oxidation, pyruvate => acetyl-CoA (module M00307, complete in this genome):
Step 1: Pyruvate + Thiamin diphosphate => 2-(alpha-Hydroxyethyl)thiamine diphosphate. Pyruvate + Thiamin diphosphate <=> 2-(alpha-Hydroxyethyl)thiamine diphosphate + CO2 (R00014, EC 1.2.4.1). Catalysed by pyruvate dehydrogenase E1 component: aceE (B7495_08185).
Step 2: 2-(alpha-Hydroxyethyl)thiamine diphosphate + Enzyme N6-(lipoyl)lysine <=> [Dihydrolipoyllysine-residue acetyltransferase] S-acetyldihydrolipoyllysine + Thiamin diphosphate (R03270, EC 1.2.4.1). Catalysed by pyruvate dehydrogenase E1 component: aceE.
Step 3: [Dihydrolipoyllysine-residue acetyltransferase] S-acetyldihydrolipoyllysine <=> Acetyl-CoA + Enzyme N6-(dihydrolipoyl)lysine. Acetyl-CoA + Enzyme N6-(dihydrolipoyl)lysine <=> CoA + [Dihydrolipoyllysine-residue acetyltransferase] S-acetyldihydrolipoyllysine (R02569, EC 2.3.1.12). Catalysed by pyruvate dehydrogenase E2 component (dihydrolipoyllysine-residue acetyltransferase): sucB (B7495_08315).
  Alternative to steps 1-3: Pyruvate => Acetyl-CoA. Pyruvate + CoA + NAD+ <=> Acetyl-CoA + CO2 + NADH + H+ (R00209, EC 1.2.1.104). Catalysed by pyruvate dehydrogenase E1 component: aceE; dihydrolipoyl dehydrogenase: lpdA (B7495_08320); pyruvate dehydrogenase E2 component (dihydrolipoyllysine-residue acetyltransferase): sucB.
Step 4: Enzyme N6-(dihydrolipoyl)lysine <=> Enzyme N6-(lipoyl)lysine. Enzyme N6-(dihydrolipoyl)lysine + NAD+ <=> Enzyme N6-(lipoyl)lysine + NADH + H+ (R07618, EC 1.8.1.4). Catalysed by dihydrolipoyl dehydrogenase: lpdA.

Phosphate acetyltransferase-acetate kinase pathway, acetyl-CoA => acetate (module M00579, complete in this genome):
Step 1: Acetyl-CoA <=> Acetyl phosphate. Acetyl-CoA + Orthophosphate <=> CoA + Acetyl phosphate (R00230, EC 2.3.1.8). Catalysed by phosphate acetyltransferase: B7495_02150.
Step 2: Acetyl phosphate <=> Acetate. ATP + Acetate <=> ADP + Acetyl phosphate (R00315, EC 2.7.2.1). Catalysed by acetate kinase: B7495_02155.

Further reactions:
  Oxaloacetate <=> (S)-Malate. (S)-Malate + NAD+ <=> Oxaloacetate + NADH + H+ (R00342, EC 1.1.1.37). Catalysed by malate dehydrogenase: B7495_04120.
  Pyruvate <=> Phosphoenolpyruvate. ATP + Pyruvate + H2O <=> AMP + Phosphoenolpyruvate + Orthophosphate (R00199, EC 2.7.9.2). Catalysed by pyruvate, water dikinase: B7495_06875.
  Phosphoenolpyruvate => Pyruvate. ATP + Pyruvate <=> ADP + Phosphoenolpyruvate (R00200, EC 2.7.1.40). Catalysed by pyruvate kinase: pyk (B7495_08920).
  Acetyl phosphate => Acetate. Acetyl phosphate + H2O <=> Acetate + Orthophosphate (R00317, EC 3.6.1.7). Catalysed by acylphosphatase: B7495_13020.
  Acetyl-CoA + Formate <=> Pyruvate. Acetyl-CoA + Formate <=> CoA + Pyruvate (R00212, EC 2.3.1.54). Catalysed by formate C-acetyltransferase: pflB (B7495_06960).
  Acetate <=> Acetyl adenylate. ATP + Acetate <=> Diphosphate + Acetyl adenylate (R00316, EC 6.2.1.1). Catalysed by acetyl-CoA synthetase: acs (B7495_02495), B7495_04975, B7495_06855, acs (B7495_16240).
  Acetyl adenylate <=> Acetyl-CoA. Acetyl adenylate + CoA <=> AMP + Acetyl-CoA (R00236, EC 6.2.1.1). Catalysed by acetyl-CoA synthetase: acs, B7495_04975, B7495_06855.
  Acetyl-CoA => Acetoacetyl-CoA. 2 Acetyl-CoA <=> CoA + Acetoacetyl-CoA (R00238, EC 2.3.1.9). Catalysed by acetyl-CoA C-acetyltransferase: B7495_09710.
  (S)-Malate <=> Pyruvate. (S)-Malate + NAD+ <=> Pyruvate + CO2 + NADH + H+ (R00214, EC 1.1.1.38). Catalysed by malate dehydrogenase (oxaloacetate-decarboxylating): B7495_15735.
  Pyruvate => Oxaloacetate. ATP + Pyruvate + HCO3- <=> ADP + Orthophosphate + Oxaloacetate (R00344, EC 6.4.1.1). Catalysed by pyruvate carboxylase: B7495_07605.
  Pyruvate => Acetate. Pyruvate + Ubiquinone + H2O <=> Acetate + Ubiquinol + CO2 (R03145, EC 1.2.5.1). Catalysed by pyruvate dehydrogenase (quinone): B7495_14850.
  Acetyl-CoA => Malonyl-CoA. ATP + Acetyl-CoA + HCO3- <=> ADP + Orthophosphate + Malonyl-CoA (R00742, EC 6.4.1.2). Catalysed by acetyl-CoA/propionyl-CoA/long-chain acyl-CoA carboxylase, biotin carboxylase, biotin carboxyl carrier protein: B7495_02935.
  Acetyl-CoA => alpha-Isopropylmalate. alpha-Isopropylmalate + CoA <=> Acetyl-CoA + 3-Methyl-2-oxobutanoic acid + H2O (R01213, EC 2.3.3.13). Catalysed by 2-isopropylmalate synthase: leuA (B7495_08040).
  Phosphoenolpyruvate => Pyruvate. Nucleoside triphosphate + Pyruvate <=> NDP + Phosphoenolpyruvate (R02320, EC 2.7.1.40). Catalysed by pyruvate kinase: pyk.
  Oxaloacetate <=> Phosphoenolpyruvate. GTP + Oxaloacetate <=> GDP + Phosphoenolpyruvate + CO2 (R00431, EC 4.1.1.32). Catalysed by phosphoenolpyruvate carboxykinase (GTP): B7495_02720.
  Oxaloacetate <=> Phosphoenolpyruvate. ITP + Oxaloacetate <=> IDP + Phosphoenolpyruvate + CO2 (R00726, EC 4.1.1.32). Catalysed by phosphoenolpyruvate carboxykinase (GTP): B7495_02720.
  (S)-Malate <=> Fumarate. (S)-Malate <=> Fumarate + H2O (R01082, EC 4.2.1.2). Catalysed by fumarate hydratase, class II: aspA (B7495_11595).
  (S)-Malate <=> Oxaloacetate. (S)-Malate + FAD <=> Oxaloacetate + FADH2 (R01257, EC 1.1.5.4). Catalysed by malate dehydrogenase (quinone): B7495_02325.
  (S)-Lactate <=> Pyruvate. (S)-Lactate + NAD+ <=> Pyruvate + NADH + H+ (R00703, EC 1.1.1.27). Catalysed by L-lactate dehydrogenase: B7495_09765.
  Acetaldehyde <=> Acetyl-CoA. Acetaldehyde + CoA + NAD+ <=> Acetyl-CoA + NADH + H+ (R00228, EC 1.2.1.10). Catalysed by acetaldehyde dehydrogenase / alcohol dehydrogenase: B7495_04520.
  Acetaldehyde <=> Acetate. Acetaldehyde + NAD+ + H2O <=> Acetate + NADH + H+ (R00710, EC 1.2.1.3). Catalysed by aldehyde dehydrogenase (NAD+): B7495_14240.
  Acetaldehyde <=> Acetate. Acetaldehyde + NADP+ + H2O <=> Acetate + NADPH + H+ (R00711, EC 1.2.1.-). Catalysed by aldehyde dehydrogenase: B7495_09130.
  Ethanol <=> Acetaldehyde. Ethanol + NAD+ <=> Acetaldehyde + NADH + H+ (R00754, EC 1.1.1.1). Catalysed by acetaldehyde dehydrogenase / alcohol dehydrogenase: B7495_04520.

Other genes on the map:
  B7495_01495: malate synthase

Modules complete in this genome:
  Phosphate acetyltransferase-acetate kinase pathway, acetyl-CoA => acetate (M00579)
  Pyruvate oxidation, pyruvate => acetyl-CoA (M00307)
